phaeogem Pleurocladia lacustris: aerobic respiration I (cytochrome c)
Organism: Pleurocladia lacustris
4 reactions and 45 genes.

1. 1.10.2.2-RXN
   a ubiquinol [cytosol] + 2 an oxidized c-type cytochrome [extracellular] → 2 H+ [extracellular] + a ubiquinone [cytosol] + 2 a reduced c-type cytochrome [extracellular]
   Genes: (P_lacustris_contig1599_3854_1 and P_lacustris_contig1599_3855_1) or (P_lacustris_contig190_5271_1) or (P_lacustris_contig1256_1851_1) or (P_lacustris_contig1599_3854_1) or (P_lacustris_contig731_13944_1) or (P_lacustris_contig41_10130_1) or (P_lacustris_contig1417_2906_1)

2. cytochrome-c oxidase (CYTOCHROME-C-OXIDASE-RXN)
   8 H+ [cytosol] + dioxygen [cytosol] + 4 a reduced c-type cytochrome [extracellular] → 4 H+ [extracellular] + 2 H2O [cytosol] + 4 an oxidized c-type cytochrome [extracellular]
   Genes: (P_lacustris_contig57_12163_1) or (P_lacustris_contig856_15062_1) or (P_lacustris_contig1571_3750_1) or (P_lacustris_contig1256_1850_1) or (P_lacustris_contig1256_1849_1) or (P_lacustris_contig854_15051_1) or (P_lacustris_contig1159_1218_1)

3. NADH dehydrogenase (ubiquinone-8 ) (NADH-DEHYDROG-A-RXN)
   NADH [cytosol] + a ubiquinone [cytosol] + 5 H+ [cytosol] ⇌ 4 H+ [extracellular] + NAD+ [cytosol] + a ubiquinol [cytosol]
   Genes: (P_lacustris_contig1256_1852_1) or (P_lacustris_contig703_13660_1) or (P_lacustris_contig98_16121_1) or (P_lacustris_contig587_12358_1) or (P_lacustris_contig112_973_1) or (P_lacustris_contig921_15654_1) or (P_lacustris_contig509_11441_1) or (P_lacustris_contig143_3002_1) or (P_lacustris_contig1224_1676_1) or (P_lacustris_contig1092_762_1) or (P_lacustris_contig541_11841_1) or (P_lacustris_contig25_7498_1) or (P_lacustris_contig180_4881_1) or (P_lacustris_contig1358_2530_1) or (P_lacustris_contig292_8418_1) or (P_lacustris_contig88_15273_1) or (P_lacustris_contig211_6188_1) or (P_lacustris_contig173_4568_1) or (P_lacustris_contig858_15075_1) or (P_lacustris_contig66_13196_1) or (P_lacustris_contig1305_2206_1) or (P_lacustris_contig769_14279_1) or (P_lacustris_contig1057_529_1 and P_lacustris_contig1256_1848_1) or (P_lacustris_contig423_10320_1) or (P_lacustris_contig405_10077_1) or (P_lacustris_contig1_24_1)

4. succinate dehydrogenase (ubiquinone) (SUCCINATE-DEHYDROGENASE-UBIQUINONE-RXN)
   a ubiquinone + succinate → a ubiquinol + fumarate  (cytosol)
   Genes: (P_lacustris_contig885_15327_1) or (P_lacustris_contig98_16116_1) or (P_lacustris_contig17_4415_1) or (P_lacustris_contig670_13314_1)